Methane metabolism in Methanothermococcus okinawensis IH1
Subsystem of KBase model GCF_000179575.2, a genome-scale metabolic model of Methanothermococcus okinawensis IH1. It holds 12 reactions and 23 genes.
The model file names no subsystems; reactions are grouped by the subsystem or pathway that their identifiers have in BiGG, VMH, KEGG or MetaCyc, so a group may be only a fragment of its pathway.

- H2O + D-fructose-1,6-bisphosphate <=> Phosphate + D-fructose-6-phosphate in the cytosol. D-Fructose-1,6-bisphosphate 1-phosphohydrolase (EC 3.1.3.11), encoded by fbp.
- D-arabino-6-Phospho-hex-3-ulose <=> D-fructose-6-phosphate in the cytosol. D-arabino-hex-3-ulose-6-phosphate isomerase (EC 5.3.1.27), encoded by METOK_RS03735.
- D-fructose-1,6-bisphosphate <=> Glycerone-phosphate + Glyceraldehyde3-phosphate in the cytosol. D-fructose-1,6-bisphosphate D-glyceraldehyde-3-phosphate-lyase (glycerone-phosphate-forming) (EC 4.1.2.13), encoded by METOK_RS05730.
- Phosphoenolpyruvate + Sulfite => (2R)-Phosphosulfolactate in the cytosol. (2R)-O-phospho-3-sulfolactate sulfo-lyase (EC 4.4.1.19), encoded by comA.
- Reduced coenzyme F420 + 5,10-Methylenetetrahydromethanopterin <=> Coenzyme F420 + 5-Methyl-H4MPT in the cytosol. 5,10-Methylenetetrahydromethanopterin:coenzyme-F420 oxidoreductase (EC 1.5.98.2, 1.5.99.11), encoded by mer.
- Coenzyme F420 + H2 <=> Reduced coenzyme F420 in the cytosol. Hydrogen:Coenzyme F420 oxidoreductase (EC 1.12.98.1), encoded by frhG or (frhB and frhB) or frhG or frhA or frhA.
- H+ + Coenzyme F420 + 5,10-Methylenetetrahydromethanopterin <=> Reduced coenzyme F420 + 5,10-Methenyltetrahydromethanopterin in the cytosol. 5,10-Methylenetetrahydromethanopterin:coenzyme-F420 oxidoreductase (EC 1.12.98.2, 1.5.98.1, 1.5.99.9), encoded by METOK_RS03380.
- H2O + 5,10-Methenyltetrahydromethanopterin <=> H+ + 5-Formyl-H4MPT in the cytosol. 5,10-Methenyltetrahydromethanopterin 10-hydrolase (decyclizing) (EC 3.5.4.27), encoded by mch.
- Methanofuran + 5-Formyl-H4MPT => H+ + Formylmethanofuran + H4MPT in the cytosol. Formylmethanofuran:5,6,7,8-tetrahydromethanopterin 5-formyltransferase (EC 2.3.1.101), encoded by fhcD.
- CoM + 5-Methyl-H4MPT <=> H4MPT + Methyl CoM in the cytosol. 5-Methyl-5,6,7,8-tetrahydromethanopterin:2-mercaptoethanesulfonate 2-methyltransferas (EC 2.1.1.86), encoded by METOK_RS04845 or mtrE or mtrA or mtrH or mtrD or mtrC.
- Methyl CoM + HTP <=> H+ + Methane + CoM-S-S-CoB in the cytosol. 2-(Methylthio)ethanesulfonate:N-(7-thioheptanoyl)-3-O-phosphothreonine S-(2-sulfoethyl)thiotransferase (EC 2.8.4.1), encoded by mcrG or mcrA or mcrB.
- H+ + CoM-S-S-CoB + Dihydromethanophenazine => CoM + HTP + Methanophenazine in the cytosol. Coenzyme B:coenzyme M:methanophenazine oxidoreductase (EC 1.8.98.1), encoded by hdrB or hdrC or METOK_RS00910.